Organism: Kryptolebias marmoratus. Proteins placed by automatic annotation (unreviewed entries).

Sub-pathway: L-alanine and anthranilate from L-kynurenine
Step 1 of 1: kynureninase (EC 3.7.1.3). Genes: KYNU (A0A3Q3EUF1)
  3-hydroxy-L-kynurenine + H2O = 3-hydroxyanthranilate + L-alanine + H(+) [RHEA:25143]
  L-kynurenine + H2O = anthranilate + L-alanine + H(+) [RHEA:16813]

Sub-pathway: kynurenate from L-kynurenine
Step 1 of 2: kynurenine--oxoglutarate transaminase (EC 2.6.1.7); cysteine-S-conjugate beta-lyase (EC 4.4.1.13); kynurenine--glyoxylate transaminase (EC 2.6.1.63). Genes: ENSKMAG00000007401.1 (A0A3Q3A0Q2)
  L-kynurenine + 2-oxoglutarate = kynurenate + L-glutamate + H2O [RHEA:65560]
  an S-substituted L-cysteine + H2O = a thiol + pyruvate + NH4(+) [RHEA:18121]
  L-kynurenine + glyoxylate = kynurenate + glycine + H2O [RHEA:65896]
  3-hydroxy-L-kynurenine + glyoxylate = xanthurenate + glycine + H2O [RHEA:65900]

Pathway: L-kynurenine degradation (amino-acid degradation) in Kryptolebias marmoratus.
